Alpha-ribazole biosynthesis in Mycolicibacterium sphagni

Class: Nucleoside biosynthesis. Proteins placed by automatic annotation (unreviewed entries).

Sub-pathway: alpha-ribazole from 5,6-dimethylbenzimidazole
Step 1 of 2: nicotinate-nucleotide--dimethylbenzimidazole phosphoribosyltransferase (EC 2.4.2.21). Genes: cobT (CG716_28045, A0A255D6I7)
  5,6-dimethylbenzimidazole + nicotinate beta-D-ribonucleotide = alpha-ribazole 5'-phosphate + nicotinate + H(+) [RHEA:11196]
